Biotin biosynthesis in Lachnoclostridium phytofermentans ISDg

Genome GCF_000018685.1 (Clostridia); 4 of 8 orthologous groups present.

- UbiE, Ubiquinone/menaquinone biosynthesis C-methylase UbiE/MenG (COG2226): CPHY_RS00200 (WP_041703011.1, 395 aa), CPHY_RS01005 (WP_012198208.1, 265 aa), CPHY_RS07350 (WP_012199438.1, 243 aa), CPHY_RS09400 (WP_157668692.1, 258 aa), CPHY_RS10175 (WP_012199988.1, 215 aa), CPHY_RS16490 (WP_012201184.1, 250 aa), CPHY_RS17115 (WP_012201307.1, 398 aa)
- CypX, Cytochrome P450 (COG2124; EC 1.14.14.46): CPHY_RS15065 (WP_012200920.1, 421 aa)
  a C2-C8-saturated long-chain fatty acyl-[ACP] + 2 reduced [flavodoxin] + 3 O2 = 6-carboxyhexanoyl-[ACP] + a fatty aldehyde + 2 oxidized [flavodoxin] + 3 H2O + 3 H(+)
- BioB, Biotin synthase (COG0502; EC 2.8.1.6): CPHY_RS10770 (WP_242657940.1, 362 aa)
  (4R,5S)-dethiobiotin + (sulfur carrier)-SH + 2 reduced [2Fe-2S]-[ferredoxin] + 2 S-adenosyl-L-methionine = (sulfur carrier)-H + biotin + 2 5'-deoxyadenosine + 2 L-methionine + 2 oxidized [2Fe-2S]-[ferredoxin]
- BirA2, Biotin-protein ligase (COG0340; EC 6.3.4.15): CPHY_RS14335 (WP_012200790.1, 325 aa)
  biotin + L-lysyl-[protein] + ATP = N(6)-biotinyl-L-lysyl-[protein] + AMP + diphosphate + H(+)
Not found in this genome: BioW (COG1424), BioF (COG0156), BioA (COG0161), BioD (COG0132)
